MapMan bin: Cellular respiration > oxidative phosphorylation > NADH dehydrogenase complex > non-core modules > component P2
Species: Solanum lycopersicum
Database: MapMan bin assignment (MapMan store resource 539)
Identifier: 2.4.1.4.9
Parent bin: Cellular respiration > oxidative phosphorylation > NADH dehydrogenase complex > non-core modules

Genes assigned to this bin (1):
- LOC101261389 (uncharacterized protein At2g27730, mitochondrial)
